Lysine degradation - Beta vulgaris (sugar beet)
KEGG pathway bvg00310
Organism: Beta vulgaris (sugar beet) (Eukaryotes > Plants > Eudicots > Goosefoot family)
The steps and any description are KEGG's general ones. This genome's genes are matched to them by orthology.
Class: Metabolism > Amino acid metabolism

Reactions
* Crotonoyl-CoA => (S)-3-Hydroxybutanoyl-CoA. (S)-3-Hydroxybutanoyl-CoA <=> Crotonoyl-CoA + H2O (R03026, EC 4.2.1.17). Catalysed by enoyl-CoA hydratase: 104888463.
* Acetoacetyl-CoA => Acetyl-CoA. 2 Acetyl-CoA <=> CoA + Acetoacetyl-CoA (R00238, EC 2.3.1.9). Catalysed by acetyl-CoA C-acetyltransferase: 104902969, 104891878.
* L-Lysine => N6-(L-1,3-Dicarboxypropyl)-L-lysine. N6-(L-1,3-Dicarboxypropyl)-L-lysine + NADP+ + H2O <=> L-Lysine + 2-Oxoglutarate + NADPH + H+ (R00716, EC 1.5.1.8). Catalysed by alpha-aminoadipic semialdehyde synthase: LOC104901700 (104901700), LOC104901702 (104901702).
* N6-(L-1,3-Dicarboxypropyl)-L-lysine <=> L-2-Aminoadipate 6-semialdehyde. N6-(L-1,3-Dicarboxypropyl)-L-lysine + NAD+ + H2O <=> L-Glutamate + L-2-Aminoadipate 6-semialdehyde + NADH + H+ (R02313, EC 1.5.1.9). Catalysed by alpha-aminoadipic semialdehyde synthase: LOC104901700, LOC104901702.
* L-2-Aminoadipate 6-semialdehyde => L-2-Aminoadipate. L-2-Aminoadipate 6-semialdehyde + NAD+ + H2O <=> L-2-Aminoadipate + NADH + H+ (R03102, EC 1.2.1.31). Catalysed by aldehyde dehydrogenase family 7 member A1: 104899742.
* L-2-Aminoadipate 6-semialdehyde => L-2-Aminoadipate. L-2-Aminoadipate 6-semialdehyde + NADP+ + H2O <=> L-2-Aminoadipate + NADPH + H+ (R03103, EC 1.2.1.31). Catalysed by aldehyde dehydrogenase family 7 member A1: 104899742.
* [Dihydrolipoyllysine-residue succinyltransferase] S-glutaryldihydrolipoyllysine => Glutaryl-CoA. Glutaryl-CoA + Enzyme N6-(dihydrolipoyl)lysine <=> CoA + [Dihydrolipoyllysine-residue succinyltransferase] S-glutaryldihydrolipoyllysine (R02571, EC 2.3.1.61). Catalysed by 2-oxoglutarate dehydrogenase E2 component (dihydrolipoamide succinyltransferase): 104884603.
* Enzyme N6-(dihydrolipoyl)lysine => Enzyme N6-(lipoyl)lysine. Enzyme N6-(dihydrolipoyl)lysine + NAD+ <=> Enzyme N6-(lipoyl)lysine + NADH + H+ (R07618, EC 1.8.1.4). Catalysed by dihydrolipoyl dehydrogenase: LOC104888407 (104888407), LOC104889141 (104889141).
* L-Pipecolate => (S)-2,3,4,5-Tetrahydropyridine-2-carboxylate. L-Pipecolate + Oxygen <=> (S)-2,3,4,5-Tetrahydropyridine-2-carboxylate + Hydrogen peroxide (R02204, EC 1.5.3.7). Catalysed by sarcosine oxidase / L-pipecolate oxidase: LOC104906016 (104906016).
* Protein lysine => Protein N6-methyl-L-lysine. Protein lysine + S-Adenosyl-L-methionine <=> Protein N6-methyl-L-lysine + S-Adenosyl-L-homocysteine (R03875, EC 2.1.1.354, 2.1.1.355, 2.1.1.357, 2.1.1.368, 2.1.1.369, 2.1.1.60). Catalysed by [histone H3]-lysine9 N-trimethyltransferase EHMT: 104897664, 104906822, 104889398; [histone H3]-lysine4/36 N-trimethyltransferase SMYD: 104907381; [histone H3]-lysine36 N-dimethyltransferase SETMAR: 104893388; calmodulin-lysine N-methyltransferase: 104895184; [histone H3]-lysine4 N-trimethyltransferase ATXR3: LOC104903188 (104903188); [histone H3]-lysine9 N-dimethyltransferase: LOC104907436 (104907436); [histone H3]-lysine27 N-methyltransferase: 104888202, 104895443.
* Protein N6-methyl-L-lysine => Protein N6,N6-dimethyl-L-lysine. S-Adenosyl-L-methionine + Protein N6-methyl-L-lysine <=> S-Adenosyl-L-homocysteine + Protein N6,N6-dimethyl-L-lysine (R04866, EC 2.1.1.354, 2.1.1.355, 2.1.1.357, 2.1.1.368, 2.1.1.60). Catalysed by [histone H3]-lysine9 N-trimethyltransferase EHMT: 104897664, 104906822, 104889398; [histone H3]-lysine4/36 N-trimethyltransferase SMYD: 104907381; [histone H3]-lysine36 N-dimethyltransferase SETMAR: 104893388; calmodulin-lysine N-methyltransferase: 104895184; [histone H3]-lysine4 N-trimethyltransferase ATXR3: LOC104903188; [histone H3]-lysine9 N-dimethyltransferase: LOC104907436.
* Protein N6,N6-dimethyl-L-lysine => Protein N6,N6,N6-trimethyl-L-lysine. S-Adenosyl-L-methionine + Protein N6,N6-dimethyl-L-lysine <=> S-Adenosyl-L-homocysteine + Protein N6,N6,N6-trimethyl-L-lysine (R04867, EC 2.1.1.354, 2.1.1.355, 2.1.1.60). Catalysed by [histone H3]-lysine9 N-trimethyltransferase EHMT: 104897664, 104906822, 104889398; [histone H3]-lysine4/36 N-trimethyltransferase SMYD: 104907381; calmodulin-lysine N-methyltransferase: 104895184; [histone H3]-lysine4 N-trimethyltransferase ATXR3: LOC104903188.
* 4-Trimethylammoniobutanal => 4-Trimethylammoniobutanoate. 4-Trimethylammoniobutanal + NAD+ + H2O <=> 4-Trimethylammoniobutanoate + NADH + H+ (R03283, EC 1.2.1.3). Catalysed by aldehyde dehydrogenase (NAD+): 104889977, 104890532, 104891026, 104897405, 104897407, 104897406, 104894249, 104895106; aldehyde dehydrogenase family 7 member A1: 104899742.
